Teichoic acid biosynthesis - Ornithinimicrobium ciconiae
KEGG pathway orz00552
Organism: Ornithinimicrobium ciconiae (Prokaryotes > Bacteria > Actinomycetota > Ornithinimicrobium)
Derived from the reference map by orthology, which does not show that the pathway is active here.
Class: Metabolism > Glycan biosynthesis and metabolism

Teichoic acids (TAs) are a class of cell surface glycopolymers found in the cell wall of Gram-positive bacteria. They are anionic polymers consisting of glycerol phosphate (GroP) or ribitol phosphate (RboP) repeat units linked by phosphodiester bonds. There are two types of teichoic acids: wall teichoic acid (WTA), which is attached to peptidoglycan by a disaccharide linkage unit, and lipoteichoic acid (LTA), which is attached to the plasma membrane by the Glc-DAG anchor. The repat units of both WTA and LTA may further be modified by glycosyl residues and/or D-alanine esters, generating structural variations.

## Reactions
- di-trans,poly-cis-Undecaprenyl diphosphate => di-trans,poly-cis-Undecaprenyl phosphate. di-trans,poly-cis-Undecaprenyl diphosphate + H2O <=> di-trans,poly-cis-Undecaprenyl phosphate + Orthophosphate (R05627, EC 3.6.1.27). Catalysed by undecaprenyl-diphosphatase: FNH13_14200.
- UDP-N-acetyl-D-glucosamine + di-trans,poly-cis-Undecaprenyl phosphate => N-Acetyl-alpha-D-glucosaminyl-diphospho-ditrans,octacis-undecaprenol. UDP-N-acetyl-D-glucosamine + di-trans,poly-cis-Undecaprenyl phosphate <=> N-Acetyl-alpha-D-glucosaminyl-diphospho-ditrans,octacis-undecaprenol + UMP (R12859, EC 2.7.8.33). Catalysed by UDP-GlcNAc:undecaprenyl-phosphate/decaprenyl-phosphate GlcNAc-1-phosphate transferase: FNH13_16145.
- Phosphatidylglycerol + Glc2-DAG => GroP-Glc2DAG. Phosphatidylglycerol + Glc2-DAG <=> 1,2-Diacyl-sn-glycerol + GroP-Glc2DAG (R12900, EC 2.7.8.20). Catalysed by lipoteichoic acid synthase: FNH13_07310.
- Phosphatidylglycerol + GroP-Glc2DAG => Polyglycerolphosphate lipoteichoic acid. n Phosphatidylglycerol + GroP-Glc2DAG <=> n 1,2-Diacyl-sn-glycerol + Polyglycerolphosphate lipoteichoic acid (R12901). Catalysed by lipoteichoic acid synthase: FNH13_07310.
- Phosphatidylglycerol + GroP-Gal-Glc-DAG => Polyglycerolphosphate lipoteichoic acid. n Phosphatidylglycerol + GroP-Gal-Glc-DAG <=> n 1,2-Diacyl-sn-glycerol + Polyglycerolphosphate lipoteichoic acid (R12813). Catalysed by lipoteichoic acid synthase: FNH13_07310.

## Other genes on the map
- FNH13_02845: LytR family transcriptional regulator [K01005; EC 2.7.8.-]
- FNH13_04165: LytR family transcriptional regulator [K01005; EC 2.7.8.-]
